Carbon fixation in photosynthetic organisms - Pseudomonas asiatica
KEGG pathway pasi00710
Organism: Pseudomonas asiatica (Prokaryotes > Bacteria > other Gammaproteobacteria > Pseudomonas)
Derived from the reference map by orthology, which does not show that the pathway is active here.
Only part of this genome's gene assignments is listed here.
Class: Metabolism > Energy metabolism

## Reductive pentose phosphate cycle (Calvin cycle) (module M00165, complete in this genome)
Step 1: CO2 + D-Ribulose 1,5-bisphosphate => 3-Phospho-D-glycerate. D-Ribulose 1,5-bisphosphate + CO2 + H2O <=> 2 3-Phospho-D-glycerate (R00024, EC 4.1.1.39). Catalysed by ribulose-bisphosphate carboxylase large chain: LG197_22545; ribulose-bisphosphate carboxylase small chain: LG197_22550.
Step 2: 3-Phospho-D-glycerate => 3-Phospho-D-glyceroyl phosphate. ATP + 3-Phospho-D-glycerate <=> ADP + 3-Phospho-D-glyceroyl phosphate (R01512, EC 2.7.2.3). Catalysed by phosphoglycerate kinase: LG197_02505, LG197_22515.
Step 3: 3-Phospho-D-glyceroyl phosphate => D-Glyceraldehyde 3-phosphate. D-Glyceraldehyde 3-phosphate + Orthophosphate + NAD+ <=> 3-Phospho-D-glyceroyl phosphate + NADH + H+ (R01061, EC 1.2.1.12). Catalysed by glyceraldehyde 3-phosphate dehydrogenase (phosphorylating): gap (LG197_10375), LG197_13635, gap (LG197_22520).
Step 4: D-Glyceraldehyde 3-phosphate <=> Glycerone phosphate (R01015, EC 5.3.1.1). Catalysed by triosephosphate isomerase (TIM): tpiA (LG197_01115), tpiA (LG197_22480).
Step 5: D-Glyceraldehyde 3-phosphate + Glycerone phosphate => D-Fructose 1,6-bisphosphate. D-Fructose 1,6-bisphosphate <=> Glycerone phosphate + D-Glyceraldehyde 3-phosphate (R01068, EC 4.1.2.13). Catalysed by fructose-bisphosphate aldolase, class II: fba (LG197_02490), fba (LG197_22535).
Step 6: D-Fructose 1,6-bisphosphate => D-Fructose 6-phosphate. D-Fructose 1,6-bisphosphate + H2O <=> D-Fructose 6-phosphate + Orthophosphate (R00762, EC 3.1.3.11). Catalysed by fructose-1,6-bisphosphatase I: LG197_02905, LG197_22525.
Step 7: D-Fructose 6-phosphate + D-Glyceraldehyde 3-phosphate <=> D-Erythrose 4-phosphate + D-Xylulose 5-phosphate (R01067, EC 2.2.1.1). Catalysed by transketolase: tkt (LG197_02515), LG197_16500, LG197_16505, tkt (LG197_22540), LG197_24080, LG197_24085.
Step 8: D-Erythrose 4-phosphate + Glycerone phosphate => Sedoheptulose 1,7-bisphosphate. Sedoheptulose 1,7-bisphosphate <=> Glycerone phosphate + D-Erythrose 4-phosphate (R01829, EC 4.1.2.13). Catalysed by fructose-bisphosphate aldolase, class II: fba.
Step 9: From the product of step 7: D-Erythrose 4-phosphate + D-Fructose 6-phosphate => Sedoheptulose 7-phosphate + D-Glyceraldehyde 3-phosphate. Sedoheptulose 7-phosphate + D-Glyceraldehyde 3-phosphate <=> D-Erythrose 4-phosphate + D-Fructose 6-phosphate (R08575, EC 2.2.1.2). Catalysed by transaldolase: tal (LG197_13725).
Step 10: From the product of step 8: Sedoheptulose 1,7-bisphosphate => Sedoheptulose 7-phosphate. Reaction R01845.
Step 11: Sedoheptulose 7-phosphate + D-Glyceraldehyde 3-phosphate <=> D-Ribose 5-phosphate + D-Xylulose 5-phosphate (R01641, EC 2.2.1.1). Catalysed by transketolase: tkt, LG197_16500, LG197_16505, LG197_24080, LG197_24085.
Step 12: D-Ribose 5-phosphate <=> D-Ribulose 5-phosphate (R01056, EC 5.3.1.6). Catalysed by ribose 5-phosphate isomerase A: rpiA (LG197_03470).
Step 13: From the product of step 11: D-Xylulose 5-phosphate => D-Ribulose 5-phosphate. D-Ribulose 5-phosphate <=> D-Xylulose 5-phosphate (R01529, EC 5.1.3.1). Catalysed by ribulose-phosphate 3-epimerase: rpe (LG197_07215), rpe (LG197_22510).
Step 14: D-Ribulose 5-phosphate => D-Ribulose 1,5-bisphosphate. ATP + D-Ribulose 5-phosphate <=> ADP + D-Ribulose 1,5-bisphosphate (R01523, EC 2.7.1.19). Catalysed by phosphoribulokinase: LG197_22530.

## CAM (Crassulacean acid metabolism), dark (module M00168, complete in this genome)
Step 1: Phosphoenolpyruvate + CO2 => Oxaloacetate. Orthophosphate + Oxaloacetate <=> H2O + Phosphoenolpyruvate + CO2 (R00345, EC 4.1.1.31). Catalysed by phosphoenolpyruvate carboxylase: ppc (LG197_10915).
Step 2: Oxaloacetate => (S)-Malate. (S)-Malate + NAD+ <=> Oxaloacetate + NADH + H+ (R00342, EC 1.1.1.37). Catalysed by malate dehydrogenase: LG197_08485.

## Further reactions
* Oxaloacetate => Phosphoenolpyruvate. ATP + Oxaloacetate <=> ADP + Phosphoenolpyruvate + CO2 (R00341, EC 4.1.1.49). Catalysed by phosphoenolpyruvate carboxykinase (ATP): LG197_06365.
* (S)-Malate <=> Pyruvate + CO2. (S)-Malate + NADP+ <=> Pyruvate + CO2 + NADPH + H+ (R00216, EC 1.1.1.40). Catalysed by malate dehydrogenase (oxaloacetate-decarboxylating)(NADP+): LG197_03130.

## Modules complete in this genome
* CAM (Crassulacean acid metabolism), dark (M00168)
* Reductive pentose phosphate cycle (Calvin cycle) (M00165)
